# Terpenoid backbone biosynthesis - Nocardiopsis eucommiae
KEGG pathway nec00900
Organism: Nocardiopsis eucommiae (Prokaryotes > Bacteria > Actinomycetota > Nocardiopsis)
Derived from the reference map by orthology, which does not show that the pathway is active here.
Class: Metabolism > Metabolism of terpenoids and polyketides

Terpenoids, also known as isoprenoids, are a large class of natural products consisting of isoprene (C5) units. There are two biosynthetic pathways, the mevalonate pathway and the non-mevalonate pathway or the MEP/DOXP pathway, for the terpenoid building blocks: isopentenyl diphosphate (IPP) and dimethylallyl diphosphate (DMAPP). The action of prenyltransferases then generates higher-order building blocks: geranyl diphosphate (GPP), farsenyl diphosphate (FPP), and geranylgeranyl diphosphate (GGPP), which are the precursors of monoterpenoids (C10), sesquiterpenoids (C15), and diterpenoids (C20), respectively. Condensation of these building blocks gives rise to the precursors of sterols (C30) and carotenoids (C40). The MEP/DOXP pathway is absent in higher animals and fungi, but in green plants the MEP/DOXP and mevalonate pathways co-exist in separate cellular compartments. The MEP/DOXP pathway, operating in the plastids, is responsible for the formation of essential oil monoterpenes and linalyl acetate, some sesquiterpenes, diterpenes, and carotenoids and phytol. The mevalonate pathway, operating in the cytosol, gives rise to triterpenes, sterols, and most sesquiterpenes.

C10-C20 isoprenoid biosynthesis, bacteria (module M00364, complete in this genome):
1) Dimethylallyl diphosphate + Isopentenyl diphosphate => Geranyl diphosphate. Dimethylallyl diphosphate + Isopentenyl diphosphate <=> Diphosphate + Geranyl diphosphate (R01658, EC 2.5.1.1). Catalysed by geranylgeranyl diphosphate synthase, type I: KGD82_05610, KGD82_09055.
2) Geranyl diphosphate + Isopentenyl diphosphate => trans,trans-Farnesyl diphosphate. Geranyl diphosphate + Isopentenyl diphosphate <=> Diphosphate + trans,trans-Farnesyl diphosphate (R02003, EC 2.5.1.10). Catalysed by geranylgeranyl diphosphate synthase, type I: KGD82_05610, KGD82_09055.
3) trans,trans-Farnesyl diphosphate + Isopentenyl diphosphate => Geranylgeranyl diphosphate. trans,trans-Farnesyl diphosphate + Isopentenyl diphosphate <=> Diphosphate + Geranylgeranyl diphosphate (R02061, EC 2.5.1.29). Catalysed by geranylgeranyl diphosphate synthase, type I: KGD82_05610, KGD82_09055.

C5 isoprenoid biosynthesis, non-mevalonate pathway (module M00096, partly present):
1) D-Glyceraldehyde 3-phosphate + Pyruvate <=> 1-Deoxy-D-xylulose 5-phosphate. Pyruvate + D-Glyceraldehyde 3-phosphate <=> 1-Deoxy-D-xylulose 5-phosphate + CO2 (R05636, EC 2.2.1.7). Catalysed by 1-deoxy-D-xylulose-5-phosphate synthase: dxs (KGD82_10645).
2) 1-Deoxy-D-xylulose 5-phosphate => 2-C-Methyl-D-erythritol 4-phosphate. Reaction R05688. No gene is listed for this step.
3) 2-C-Methyl-D-erythritol 4-phosphate => 4-(Cytidine 5'-diphospho)-2-C-methyl-D-erythritol. Reaction R05633. No gene is listed for this step.
4) 4-(Cytidine 5'-diphospho)-2-C-methyl-D-erythritol => 2-Phospho-4-(cytidine 5'-diphospho)-2-C-methyl-D-erythritol. 4-(Cytidine 5'-diphospho)-2-C-methyl-D-erythritol + ATP <=> 2-Phospho-4-(cytidine 5'-diphospho)-2-C-methyl-D-erythritol + ADP (R05634, EC 2.7.1.148). Catalysed by 4-diphosphocytidyl-2-C-methyl-D-erythritol kinase: KGD82_03505.
5) 2-Phospho-4-(cytidine 5'-diphospho)-2-C-methyl-D-erythritol => 2-C-Methyl-D-erythritol 2,4-cyclodiphosphate. 2-Phospho-4-(cytidine 5'-diphospho)-2-C-methyl-D-erythritol <=> 2-C-Methyl-D-erythritol 2,4-cyclodiphosphate + CMP (R05637, EC 4.6.1.12). Catalysed by 2-C-methyl-D-erythritol 2,4-cyclodiphosphate synthase: KGD82_02100.
6) 2-C-Methyl-D-erythritol 2,4-cyclodiphosphate => 1-Hydroxy-2-methyl-2-butenyl 4-diphosphate. 2-C-Methyl-D-erythritol 2,4-cyclodiphosphate + 2 Reduced ferredoxin <=> 1-Hydroxy-2-methyl-2-butenyl 4-diphosphate + H2O + 2 Oxidized ferredoxin (R08689, EC 1.17.7.1). Catalysed by (E)-4-hydroxy-3-methylbut-2-enyl-diphosphate synthase: ispG (KGD82_05390). Alternatively: 1-Hydroxy-2-methyl-2-butenyl 4-diphosphate + H2O + Oxidized flavodoxin <=> 2-C-Methyl-D-erythritol 2,4-cyclodiphosphate + Reduced flavodoxin (R10859, EC 1.17.7.3). Catalysed by (E)-4-hydroxy-3-methylbut-2-enyl-diphosphate synthase: ispG.
7) 1-Hydroxy-2-methyl-2-butenyl 4-diphosphate => Isopentenyl diphosphate. 1-Hydroxy-2-methyl-2-butenyl 4-diphosphate + 2 Reduced ferredoxin + 2 H+ <=> Isopentenyl diphosphate + 2 Oxidized ferredoxin + H2O (R05884, EC 1.17.7.4). Catalysed by 4-hydroxy-3-methylbut-2-en-1-yl diphosphate reductase: KGD82_22870.
8) Isopentenyl diphosphate <=> Dimethylallyl diphosphate (R01123, EC 5.3.3.2). Catalysed by isopentenyl-diphosphate Delta-isomerase: idi (KGD82_25160).

Further reactions:
Acetyl-CoA <=> Acetoacetyl-CoA. 2 Acetyl-CoA <=> CoA + Acetoacetyl-CoA (R00238, EC 2.3.1.9). Catalysed by acetyl-CoA C-acetyltransferase: KGD82_23075, KGD82_02740.
(S)-3-Hydroxy-3-methylglutaryl-CoA <=> (R)-Mevalonate. (R)-Mevalonate + CoA + 2 NAD+ <=> (S)-3-Hydroxy-3-methylglutaryl-CoA + 2 NADH + 2 H+ (R02081, EC 1.1.1.88). Catalysed by hydroxymethylglutaryl-CoA reductase: KGD82_14835.
Geranyl diphosphate + Isopentenyl diphosphate => 2-cis,6-trans-Farnesyl diphosphate. Geranyl diphosphate + Isopentenyl diphosphate <=> 2-cis,6-trans-Farnesyl diphosphate + Diphosphate (R08528, EC 2.5.1.68). Catalysed by short-chain Z-isoprenyl diphosphate synthase: KGD82_22970.
2-cis,6-trans-Farnesyl diphosphate => trans,polycis-Polyprenyl diphosphate. 2-cis,6-trans-Farnesyl diphosphate + n Isopentenyl diphosphate <=> n Diphosphate + trans,polycis-Polyprenyl diphosphate (R09731, EC 2.5.1.88). Catalysed by trans,polycis-polyprenyl diphosphate synthase: KGD82_19315.
1-Hydroxy-2-methyl-2-butenyl 4-diphosphate => Dimethylallyl diphosphate. Dimethylallyl diphosphate + 2 Oxidized ferredoxin + H2O <=> 1-Hydroxy-2-methyl-2-butenyl 4-diphosphate + 2 Reduced ferredoxin + 2 H+ (R08210, EC 1.17.7.4). Catalysed by 4-hydroxy-3-methylbut-2-en-1-yl diphosphate reductase: KGD82_22870.

Compounds on the reference map, across all species:
Pyruvate; Acetyl-CoA; D-Glyceraldehyde 3-phosphate; Isopentenyl diphosphate; Dimethylallyl diphosphate; Acetoacetyl-CoA; Geranyl diphosphate; Geranylgeranyl diphosphate; (S)-3-Hydroxy-3-methylglutaryl-CoA; (R)-Mevalonate; trans,trans-Farnesyl diphosphate; (R)-5-Phosphomevalonate; (2E,6E)-Farnesol; (R)-5-Diphosphomevalonate; all-trans-Hexaprenyl diphosphate; cis-1,4-Polyisoprene; 2-trans,6-trans-Farnesal; all-trans-Nonaprenyl diphosphate; all-trans-Octaprenyl diphosphate; all-trans-Heptaprenyl diphosphate; Protein C-terminal S-farnesyl-L-cysteine; di-trans,poly-cis-Undecaprenyl diphosphate; Protein C-terminal S-farnesyl-L-cysteine methyl ester; Phytyl diphosphate; ditrans,polycis-Polyprenyl diphosphate; Polyprenol; 2-C-Methyl-D-erythritol 4-phosphate; 4-(Cytidine 5'-diphospho)-2-C-methyl-D-erythritol; 2-Phospho-4-(cytidine 5'-diphospho)-2-C-methyl-D-erythritol; 1-Deoxy-D-xylulose 5-phosphate; 2-C-Methyl-D-erythritol 2,4-cyclodiphosphate; 1-Hydroxy-2-methyl-2-butenyl 4-diphosphate; Isoprene; 2-cis,6-trans-Farnesyl diphosphate; all-trans-Decaprenyl diphosphate; trans,octacis-Decaprenyl diphosphate; Farnesylcysteine; 2-cis,6-cis-Farnesyl diphosphate; tritrans,heptacis-Undecaprenyl diphosphate; trans,polycis-Polyprenyl diphosphate; S-Farnesyl protein; trans,trans-Farnesyl phosphate; Isopentenyl phosphate; (R)-Mevalonate 3-phosphate; (R)-Mevalonate 3,5-bisphosphate; trans-Anhydromevalonate 5-phosphate

Modules complete in this genome:
C10-C20 isoprenoid biosynthesis, bacteria (M00364)
C10-C20 isoprenoid biosynthesis, archaea (M00365)

Related pathways:
Glycolysis / Gluconeogenesis; Ubiquinone and other terpenoid-quinone biosynthesis; Cysteine and methionine metabolism; Carotenoid biosynthesis
